Organism: Homo sapiens
Evidence: text mining, prediction, high-throughput screens or automatic expansion of pathway diagrams; not curated as such by hand

Text-mined or predicted regulation:
- Transcription factors without a cited paper, each regulates transcription of [this gene product]: CEBPA, E2F1, E2F4, ETS1, FOS, FOXA1, GATA2, GATA3, HNF4A, STAT1, TFAP2C [PAZAR, DoRothEA confidence D]; CTCF [ARACNe-GTEx, ENCODE-proximal, PAZAR, DoRothEA confidence D]; CTCFL, YY1 [ENCODE-proximal]; FOXO1, HBP1, MBD1 [ReMap, DoRothEA confidence D]; SP2 [ARACNe-GTEx, ReMap, DoRothEA confidence C]

Target: SCAF8
Identifier: Q9UPN6
Protein name: SR-related and CTD-associated factor 8